L-fucose degradation in Parasphaerochaeta coccoides DSM 17374

Class: Carbohydrate degradation. Proteins placed by automatic annotation (unreviewed entries).

Sub-pathway: L-lactaldehyde and glycerone phosphate from L-fucose
Step 1 of 3: L-fucose isomerase (EC 5.3.1.25). Genes: fucI (Spico_1665, F4GKI0)
  L-fucose = L-fuculose [RHEA:17233]
